L-tryptophan biosynthesis in Myceligenerans xiligouense

Class: Amino-acid biosynthesis. Proteins placed by automatic annotation (unreviewed entries).

Sub-pathway: L-tryptophan from chorismate
Step 1 of 5: anthranilate synthase (EC 4.1.3.27). Genes: trpE (EDD34_1803, A0A3N4ZMM1)
  chorismate + L-glutamine = anthranilate + pyruvate + L-glutamate + H(+) [RHEA:21732]
Step 2 of 5: anthranilate phosphoribosyltransferase (EC 2.4.2.18). Genes: trpD (EDD34_1435, A0A3N4Z4H7)
  N-(5-phospho-beta-D-ribosyl)anthranilate + diphosphate = 5-phospho-alpha-D-ribose 1-diphosphate + anthranilate [RHEA:11768]
Step 4 of 5: indole-3-glycerol-phosphate synthase (EC 4.1.1.48). Genes: trpC (EDD34_1808, A0A3N4YP04)
  1-(2-carboxyphenylamino)-1-deoxy-D-ribulose 5-phosphate + H(+) = (1S,2R)-1-C-(indol-3-yl)glycerol 3-phosphate + CO2 + H2O [RHEA:23476]
Step 5 of 5: tryptophan synthase (EC 4.2.1.20). Genes: trpB (EDD34_1809, A0A3N4YM35), trpA (EDD34_1810, A0A3N4Z5R0)
  (1S,2R)-1-C-(indol-3-yl)glycerol 3-phosphate + L-serine = D-glyceraldehyde 3-phosphate + L-tryptophan + H2O [RHEA:10532]
